Coenzyme A biosynthesis in Iodobacter fluviatilis

Class: Cofactor biosynthesis. Proteins placed by automatic annotation (unreviewed entries).

Sub-pathway: CoA from (R)-pantothenate
Step 1 of 5: pantothenate kinase (EC 2.7.1.33). Genes: coaX (C1H71_04005, A0A7G3G7I0)
  (R)-pantothenate + ATP = (R)-4'-phosphopantothenate + ADP + H(+) [RHEA:16373]
Step 3 of 5: phosphopantothenoylcysteine decarboxylase (EC 4.1.1.36); phosphopantothenate--cysteine ligase (CTP) (EC 6.3.2.5). Genes: coaBC (C1H71_01030, A0A7G3G4E8)
  N-[(R)-4-phosphopantothenoyl]-L-cysteine + H(+) = (R)-4'-phosphopantetheine + CO2 [RHEA:16793]
  (R)-4'-phosphopantothenate + L-cysteine + CTP = N-[(R)-4-phosphopantothenoyl]-L-cysteine + CMP + diphosphate + H(+) [RHEA:19397]
Step 4 of 5: pantetheine-phosphate adenylyltransferase (EC 2.7.7.3). Genes: coaD (C1H71_06095, A0A7G3G7G4)
  (R)-4'-phosphopantetheine + ATP + H(+) = 3'-dephospho-CoA + diphosphate [RHEA:19801]
Step 5 of 5: dephospho-CoA kinase (EC 2.7.1.24). Genes: coaE (C1H71_06520, A0A7G3GFP5)
  3'-dephospho-CoA + ATP = ADP + CoA + H(+) [RHEA:18245]
